EMBL GEMs Marinomonas ushuaiensis DSM 15871: Lysine metabolism
Organism: Marinomonas ushuaiensis DSM 15871
11 reactions and 3 genes.
The model file names no subsystems; reactions are grouped by the subsystem or pathway that their identifiers have in BiGG, VMH, KEGG or MetaCyc, so a group may be only a fragment of its pathway.

reaction | equation | compartment | EC | gene rule | PMID
AATA: 2 aminoadipate transaminase | L-Glutamate + 2 Oxoadipate ⇌ 2-Oxoglutarate + L 2 Aminoadipate | cytosol | 2.6.1.39 | - | -
LYSRC: Lysine racemase | L-Lysine ⇌ D-Lysine | cytosol | 5.1.1.9 | - | -
DLYSPYRAT: D Lysinepyruvate aminotransferase | Pyruvate + D-Lysine ⇌ D-Alanine + 6-Amino-2-oxohexanoate | cytosol | - | - | -
AOXHEXCYCL: PPD2CSPp spontaneous cyclization reaction | 6-Amino-2-oxohexanoate ⇌ H2O + Delta1-Piperideine-2-carboxylate | cytosol | - | - | -
1PPDCRc: L PipecolateNADP 2 oxidoreductase | H+ + Nicotinamide adenine dinucleotide phosphate - reduced + Delta1-Piperideine-2-carboxylate → Nicotinamide adenine dinucleotide phosphate + L-Pipecolate | cytosol | 1.5.1.21 | WP_036162817.1 | -
LPCOXc: L Pipecolateoxygen 1 6 oxidoreductase | O2 + L-Pipecolate → H+ + Hydrogen peroxide + 2,3,4,5-Tetrahydropyridine-2-carboxylate | cytosol | 1.5.3.7 | - | -
AADSACYCL: AAPSAS | H+ + H2O + 2,3,4,5-Tetrahydropyridine-2-carboxylate ⇌ L 2 Aminoadipate 6 semialdehyde | cytosol | 1.2.1.31, 1.4.1.18 | - | -
AASAD3: L-aminoadipate-semialdehyde dehydrogenase (NADH) | H2O + Nicotinamide adenine dinucleotide + L 2 Aminoadipate 6 semialdehyde → 2 H+ + Nicotinamide adenine dinucleotide - reduced + L 2 Aminoadipate | cytosol | 1.2.1.31 | - | -
OXOADLR: 2 Oxoadipatelipoamde 2 oxidoreductase decarboxylating and acceptor succinylating | H+ + 2 Oxoadipate + Lipoamide → CO2 + S-Glutaryldihydrolipoamide | cytosol | 1.2.4.2 | WP_036162308.1 | -
GLCOASYNT: Glutaryl CoAdihydrolipoamide S succinyltransferase | Coenzyme A + S-Glutaryldihydrolipoamide → Dihydrolipoamide + Glutaryl-CoA | cytosol | 2.3.1.61 | WP_036162305.1 | -
GLUTCOADHc: Glutaryl-CoA dehydrogenase (citosol) | Flavin adenine dinucleotide oxidized + H+ + Glutaryl-CoA → Crotonoyl-CoA + CO2 + Flavin adenine dinucleotide reduced | cytosol | 1.3.99.7 | - | -

Genes: WP_036162817.1, WP_036162305.1, WP_036162308.1